Riboflavin biosynthesis in Synechococcus elongatus PCC 6301

Class: Cofactor biosynthesis. Proteins placed by automatic annotation (unreviewed entries).

Sub-pathway: 2-hydroxy-3-oxobutyl phosphate from D-ribulose 5-phosphate
Step 1 of 1: 3,4-dihydroxy-2-butanone-4-phosphate synthase (EC 4.1.99.12); GTP cyclohydrolase II (EC 3.5.4.25). Genes: ribA (syc0124_d, A0A0H3K2E6)
  D-ribulose 5-phosphate = (2S)-2-hydroxy-3-oxobutyl phosphate + formate + H(+) [RHEA:18457]
  GTP + 4 H2O = 2,5-diamino-6-hydroxy-4-(5-phosphoribosylamino)-pyrimidine + formate + 2 phosphate + 3 H(+) [RHEA:23704]

Sub-pathway: 5-amino-6-(D-ribitylamino)uracil from GTP
Step 2 of 4: diaminohydroxyphosphoribosylaminopyrimidine deaminase (EC 3.5.4.26); 5-amino-6-(5-phosphoribosylamino)uracil reductase (EC 1.1.1.193). Genes: ribD (syc1308_d, A0A0H3K936)
  2,5-diamino-6-hydroxy-4-(5-phosphoribosylamino)-pyrimidine + H2O + H(+) = 5-amino-6-(5-phospho-D-ribosylamino)uracil + NH4(+) [RHEA:21868]
  5-amino-6-(5-phospho-D-ribitylamino)uracil + NADP(+) = 5-amino-6-(5-phospho-D-ribosylamino)uracil + NADPH + H(+) [RHEA:17845]
